Organism: Rattus norvegicus (translated from human by orthology)
Evidence: text mining, prediction, high-throughput screens or automatic expansion of pathway diagrams; not curated as such by hand

Text-mined or predicted regulation:
Transcription factors without a cited paper, each regulates transcription of [this gene product]: A0A8I5ZMQ8 [PAZAR, DoRothEA confidence D]

Target: ENSRNOG00000065690
Identifier: A0A8I6AC42